Organism: Lotus japonicus
Source: MapMan bin assignment (MapMan store resource 543)

Genes assigned to this bin (1):
- lotjagi4g1v0074500

MapMan bin: Protein modification > glycosylation > N-linked glycosylation > complex N-glycan maturation > alpha-1,3-fucosyltransferase
Identifier: 18.1.1.6.8
Parent bin: Protein modification > glycosylation > N-linked glycosylation > complex N-glycan maturation
